Nitrogen metabolism in Sphingopyxis alaskensis RB2256
Subsystem of EMBL GEMs Sphingopyxis alaskensis RB2256, a genome-scale metabolic model of Sphingopyxis alaskensis RB2256. It holds 5 reactions and 3 genes.
The model file names no subsystems; reactions are grouped by the subsystem or pathway that their identifiers have in BiGG, VMH, KEGG or MetaCyc, so a group may be only a fragment of its pathway.

1. GLYCL 2 (GLYCL_2), EC 2.1.2.10
   CO2 + 5,10-Methylenetetrahydrofolate + NADH + Ammonium → Glycine + NAD+ + 5,6,7,8-Tetrahydrofolate  (cytosol)
   Genes: WP_011542161.1

2. Carboxylic acid dissociation (H2CO3D)
   CO2 + H2O ⇌ Carbonic acid  (cytosol)
   Genes: WP_011541579.1

3. Ferredoxin-nitrate reductase (NAR_syn), EC 1.7.7.2
   2 H+ + Nitrate + 2 Reduced ferredoxin → H2O + Nitrite + 2 Oxidized ferredoxin  (cytosol)
   Genes: WP_011541565.1

4. Nitrate reductase (Menaquinol-8) (periplasm) (NO3R2bpp), EC 1.7.99.4
   Menaquinol 8 [cytosol] + Nitrate [periplasm] → Menaquinone 8 [cytosol] + H2O [periplasm] + Nitrite [periplasm]

5. Nitrite Reductase (Menaquinole-8, periplasm) (NTRIR4pp)
   3 Menaquinol 8 [cytosol] + 2 H+ [periplasm] + Nitrite [periplasm] → 3 Menaquinone 8 [cytosol] + 2 H2O [periplasm] + Ammonium [periplasm]